Pathway: Insulin secretion - Rhinolophus hipposideros (lesser horseshoe bat)
KEGG pathway rhii04911
Organism: Rhinolophus hipposideros (lesser horseshoe bat) (Eukaryotes > Animals > Mammals > Chiroptera)
Projected from a reference pathway through KEGG orthologs, so not all of it need apply to this organism.
Only part of this genome's gene assignments is listed here.
Class: Organismal Systems > Endocrine system

Interactions and regulation (reference wiring, genes placed by orthology)
Key: -> activation, -| inhibition, => induced expression, =| repressed expression, --- binding, -+- dissociation, ..> indirect effect, -/- lost interaction, ... state change.
ATP -| TRPM4; ABCC8
Calcium cation -> CAMK2A group (CAMK2A, CAMK2G, CAMK2D, CAMK2B)
LOC308490892/LOC308490893 -> ADCY1 group (ADCY1, ADCY2, ADCY3, ADCY4, ADCY5)
ADCY1 group -> 3',5'-Cyclic AMP
3',5'-Cyclic AMP -> PRKACB/PRKACA; RAPGEF4
PRKACB/PRKACA -> CREB1 group (CREB1, ATF4, CREB3L4, CREB3L2, CREB3L1, CREB3, CREB3L3, CREB5, ATF6B); CACNA1C/CACNA1D/CACNA1S; PDX1
PRKACB/PRKACA -| ABCC8
PDX1 => INS
CREB1 group => INS
RAPGEF4 -> RYR2
RAPGEF4 -| ABCC8
Fatty acid -> FFAR1
FFAR1 -> GNA11/LOC308504853
GNA11/LOC308504853 -> PLCB4 group (PLCB4, PLCB1, PLCB2, PLCB3)
PLCB4 group -> D-myo-Inositol 1,4,5-trisphosphate; Diacylglycerol
Diacylglycerol -> PRKCA/PRKCB/PRKCG

Genes
PRKCA (308488212): classical protein kinase C alpha type [K02677; EC 2.7.11.13]
FFAR1 (308490096): free fatty acid receptor 1 [K04325]
PRKACB (308500581): protein kinase A [K04345; EC 2.7.11.11]
PRKACA (308509116): protein kinase A [K04345; EC 2.7.11.11]
RAPGEF4 (308498667): Rap guanine nucleotide exchange factor 4 [K04351]
ATF4 (308501708): cyclic AMP-dependent transcription factor ATF-4 [K04374]
CAMK2A (308491482): calcium/calmodulin-dependent protein kinase (CaM kinase) II [K04515; EC 2.7.11.17]
CAMK2G (308507873): calcium/calmodulin-dependent protein kinase (CaM kinase) II [K04515; EC 2.7.11.17]
CAMK2D (308509327): calcium/calmodulin-dependent protein kinase (CaM kinase) II [K04515; EC 2.7.11.17]
CAMK2B (308510569): calcium/calmodulin-dependent protein kinase (CaM kinase) II [K04515; EC 2.7.11.17]
INS (308504017): insulin [K04526]
STX1A (308499906): syntaxin 1A [K04560]
LOC308490892 (308490892): guanine nucleotide-binding protein G(s) subunit alpha [K04632]
LOC308490893 (308490893): guanine nucleotide-binding protein G(s) subunit alpha [K04632]
LOC308504853 (308504853): guanine nucleotide-binding protein G(q) subunit alpha [K04634]
GNA11 (308508619): guanine nucleotide-binding protein subunit alpha-11 [K04635]
CACNA1C (308501977): voltage-dependent calcium channel L type alpha-1C [K04850]
CACNA1D (308507715): voltage-dependent calcium channel L type alpha-1D [K04851]
CACNA1S (308493141): voltage-dependent calcium channel L type alpha-1S [K04857]
KCNN3 (308487702): potassium intermediate/small conductance calcium-activated channel subfamily N member 3 [K04944]
RYR2 (308493173): ryanodine receptor 2 [K04962]
TRPM4 (308490164): transient receptor potential cation channel subfamily M member 4 [K04979]
ABCC8 (308503041): ATP-binding cassette subfamily C (CFTR/MRP) member 8 [K05032]
GCG (308498853): glucagon [K05259]
PLCB4 (308490811): phosphatidylinositol phospholipase C, beta [K05858; EC 3.1.4.11]
PLCB1 (308491341): phosphatidylinositol phospholipase C, beta [K05858; EC 3.1.4.11]
PLCB2 (308497538): phosphatidylinositol phospholipase C, beta [K05858; EC 3.1.4.11]
PLCB3 (308504243): phosphatidylinositol phospholipase C, beta [K05858; EC 3.1.4.11]
CREB1 (308498640): cyclic AMP-responsive element-binding protein 1 [K05870]
SLC2A1 (308500446): MFS transporter, SP family, solute carrier family 2 (facilitated glucose transporter), member 1 [K07299]
PDX1 (308496968): insulin promoter factor 1 [K07594]
RAB3A (308509178): Ras-related protein Rab-3A [K07882]
ADCY1 (308510581): adenylate cyclase 1 [K08041; EC 4.6.1.1]
ADCY2 (308500075): adenylate cyclase 2 [K08042; EC 4.6.1.1]
ADCY3 (308506087): adenylate cyclase 3 [K08043; EC 4.6.1.1]
ADCY4 (308497683): adenylate cyclase 4 [K08044; EC 4.6.1.1]
ADCY5 (308487676): adenylate cyclase 5 [K08045; EC 4.6.1.1]
CREB5 (308510290): cyclic AMP-responsive element-binding protein 5 [K09047]
CREB3L4 (308487917): cyclic AMP-responsive element-binding protein 3 [K09048]
CREB3L2 (308493079): cyclic AMP-responsive element-binding protein 3 [K09048]
CREB3L1 (308503642): cyclic AMP-responsive element-binding protein 3 [K09048]
CREB3 (308504621): cyclic AMP-responsive element-binding protein 3 [K09048]
CREB3L3 (308509144): cyclic AMP-responsive element-binding protein 3 [K09048]
ATF6B (308496238): cyclic AMP-dependent transcription factor ATF-6 beta [K09049]
VAMP2 (308489165): vesicle-associated membrane protein 2 [K13504]
PRKCB (308493456): classical protein kinase C beta type [K19662; EC 2.7.11.13]
PRKCG (308490169): classical protein kinase C gamma type [K19663; EC 2.7.11.13]
